Pathway: Lipoic acid metabolism - Latilactobacillus graminis
KEGG pathway lgm00785
Organism: Latilactobacillus graminis (Prokaryotes > Bacteria > Bacilli > Latilactobacillus)
The steps and any description are KEGG's general ones. This genome's genes are matched to them by orthology.
Class: Metabolism > Metabolism of cofactors and vitamins

## Pyruvate oxidation, pyruvate => acetyl-CoA (module M00307, complete in this genome)
(1) Pyruvate + Thiamin diphosphate => 2-(alpha-Hydroxyethyl)thiamine diphosphate. Pyruvate + Thiamin diphosphate <=> 2-(alpha-Hydroxyethyl)thiamine diphosphate + CO2 (R00014, EC 1.2.4.1). Catalysed by pyruvate dehydrogenase E1 component subunit alpha: pdhA (LG542_05570); pyruvate dehydrogenase E1 component subunit beta: LG542_05565.
(2) 2-(alpha-Hydroxyethyl)thiamine diphosphate + Enzyme N6-(lipoyl)lysine <=> [Dihydrolipoyllysine-residue acetyltransferase] S-acetyldihydrolipoyllysine + Thiamin diphosphate (R03270, EC 1.2.4.1). Catalysed by pyruvate dehydrogenase E1 component subunit alpha: pdhA; pyruvate dehydrogenase E1 component subunit beta: LG542_05565.
(3) [Dihydrolipoyllysine-residue acetyltransferase] S-acetyldihydrolipoyllysine => Acetyl-CoA + Enzyme N6-(dihydrolipoyl)lysine. Acetyl-CoA + Enzyme N6-(dihydrolipoyl)lysine <=> CoA + [Dihydrolipoyllysine-residue acetyltransferase] S-acetyldihydrolipoyllysine (R02569, EC 2.3.1.12). Catalysed by pyruvate dehydrogenase E2 component (dihydrolipoyllysine-residue acetyltransferase): LG542_05560.
* Alternative to steps 1-3: Pyruvate => Acetyl-CoA. Pyruvate + CoA + NAD+ <=> Acetyl-CoA + CO2 + NADH + H+ (R00209, EC 1.2.1.104). Catalysed by pyruvate dehydrogenase E1 component subunit alpha: pdhA; pyruvate dehydrogenase E1 component subunit beta: LG542_05565; dihydrolipoyl dehydrogenase: lpdA (LG542_05555); pyruvate dehydrogenase E2 component (dihydrolipoyllysine-residue acetyltransferase): LG542_05560.
(4) Enzyme N6-(dihydrolipoyl)lysine <=> Enzyme N6-(lipoyl)lysine. Enzyme N6-(dihydrolipoyl)lysine + NAD+ <=> Enzyme N6-(lipoyl)lysine + NADH + H+ (R07618, EC 1.8.1.4). Catalysed by dihydrolipoyl dehydrogenase: lpdA.

## Further reactions
* Dihydrolipoylprotein => Enzyme N6-(dihydrolipoyl)lysine. Dihydrolipoylprotein + Lipoyl-carrier protein E2 <=> Glycine cleavage system H + Enzyme N6-(dihydrolipoyl)lysine (R12432, EC 2.3.1.204). Catalysed by lipoyl-[GcvH]:protein N-lipoyltransferase: LG542_01835.
* Dihydrolipoylprotein <=> Lipoylprotein. Dihydrolipoylprotein + NAD+ <=> Lipoylprotein + NADH + H+ (R03815, EC 1.8.1.4). Catalysed by dihydrolipoyl dehydrogenase: lpdA.
* (R)-Lipoate => Lipoyl-AMP. ATP + (R)-Lipoate <=> Diphosphate + Lipoyl-AMP (R07770, EC 6.3.1.20). Catalysed by lipoate---protein ligase: LG542_04850.
* Octanoic acid => [Lipoyl-carrier protein E2]-N6-octanoyl-L-lysine. ATP + Octanoic acid + Lipoyl-carrier protein E2 <=> [Lipoyl-carrier protein E2]-N6-octanoyl-L-lysine + AMP + Diphosphate (R12429, EC 6.3.1.20). Catalysed by lipoate---protein ligase: LG542_04850.
* (R)-Lipoate => Lipoylprotein. ATP + (R)-Lipoate + Glycine cleavage system H <=> Lipoylprotein + AMP + Diphosphate (R12433, EC 6.3.1.20). Catalysed by lipoate---protein ligase: LG542_04850.
* Dihydrolipoate => Dihydrolipoyl-AMP. ATP + Dihydrolipoate <=> Dihydrolipoyl-AMP + Diphosphate (R12434). Catalysed by lipoate---protein ligase: LG542_04850.
* (R)-Lipoate => Enzyme N6-(lipoyl)lysine. ATP + (R)-Lipoate + Lipoyl-carrier protein E2 <=> Enzyme N6-(lipoyl)lysine + AMP + Diphosphate (R12449, EC 6.3.1.20). Catalysed by lipoate---protein ligase: LG542_04850.

## Modules complete in this genome
* Pyruvate oxidation, pyruvate => acetyl-CoA (M00307)
